Carbohydrate-active enzymes of one genome, by CAZy family (locus or protein name [GenBank protein]).
Glycoside Hydrolases (GH) in 24 proteins; GlycosylTransferases (GT) in 53 proteins; Carbohydrate Esterases (CE) in 16 proteins; Carbohydrate-Binding Modules (CBM) in 5 proteins

GH1 (1): HBE99_14270 [QQG97865.1]
GH3 (1): HBE99_20925 [QQG99003.1]
GH5 (1): HBE99_22495 [QQH00083.1]
GH6 (2): HBE99_11355 [QQG97356.1]; HBE99_22380 [QQH00080.1]
GH13 (2): HBE99_06235 [QQG96496.1]; HBE99_06815 [QQG96589.1]
GH15 (2): HBE99_07220 [QQG96658.1]; HBE99_01545 (OtsB) [QQG99592.1]
GH16 (2): HBE99_22175 [QQG99222.1]; HBE99_07730 [QQG99738.1]
GH19 (1): HBE99_04655 [QQG96233.1]
GH37 (1): HBE99_15775 (TreA) [QQG98120.1]
GH57 (1): HBE99_15135 (fragment) [QQG99917.1]
GH63 (1): HBE99_22625 (fragment) [QQG99297.1]
GH76 (1): HBE99_20080 [QQG98865.1]
GH183 (1): HBE99_00325 [QQG99563.1]
GH184 (1): HBE99_00490 [QQG95537.1]
GHnc (4): HBE99_05675 [QQG96405.1]; HBE99_06975 [QQG96617.1]; HBE99_18945 [QQG98666.1]; HBE99_04235 [QQG99654.1]
GT1 (8): HBE99_12570 [QQG97568.1]; HBE99_21960 [QQG99188.1]; HBE99_19080 [QQG98689.1]; HBE99_21955 [QQG99187.1]; HBE99_19065 [QQG98686.1]; HBE99_19105 [QQG98693.1]; HBE99_13630 [QQG97754.1]; HBE99_21915 [QQG99181.1]
GT2 (9): HBE99_08640 [QQG96903.1]; HBE99_09240 [QQG96997.1]; HBE99_03100 [QQG95974.1]; HBE99_08630 [QQG96901.1]; HBE99_01150 [QQG95647.1]; HBE99_16455 [QQG99945.1]; HBE99_17530 (MftF) [QQG99968.1]; HBE99_23580 [QQG99458.1]; HBE99_23730 [QQG99486.1]
GT4 (12): HBE99_09120 [QQG96981.1]; HBE99_18130 [QQG98527.1]; HBE99_18795 (MshA) [QQG98640.1]; HBE99_08395 [QQG96862.1]; HBE99_11380 [QQG97361.1]; HBE99_03505 [QQG96041.1]; HBE99_12770 [QQG97603.1]; HBE99_15140 [QQG98008.1]; HBE99_11360 [QQG97357.1]; HBE99_03530 [QQG99642.1]; HBE99_05615 (GlgA) [QQG99690.1]; HBE99_20975 [QQH00047.1]
GT20 (1): HBE99_19260 [QQG98721.1]
GT26 (1): HBE99_11385 [QQG97362.1]
GT28 (1): HBE99_08540 (MurG) [QQG99754.1]
GT32 (1): HBE99_04515 (fragment) [QQG96209.1]
GT35 (2): HBE99_06240 [QQG96497.1]; HBE99_07795 [QQG96756.1]
GT39 (1): HBE99_04010 [QQG99650.1]
GT51 (2): HBE99_00640 (Pona2) [QQG95564.1]; HBE99_22530 [QQG99280.1]
GT53 (3): HBE99_23670 [QQG99474.1]; HBE99_23650 [QQG99470.1]; HBE99_23655 [QQG99471.1]
GT81 (1): HBE99_05590 [QQG96391.1]
GT85 (1): HBE99_23675 [QQG99475.1]
GT87 (3): HBE99_05400 [QQG96358.1]; HBE99_08435 [QQG96868.1]; HBE99_23200 [QQG99390.1]
GT89 (1): HBE99_23595 [QQH00110.1]
GT119 (2): HBE99_08535 (FtsW) [QQG96885.1]; HBE99_22940 [QQG99349.1]
GTnc (2): HBE99_17960 [QQG98498.1]; HBE99_11365 (fragment) [QQG97358.1]
GTnc+GT4 (1): HBE99_11370 [QQG97359.1]
CE1 (4): HBE99_15230 [QQG98024.1]; HBE99_23610 [QQG99463.1]; HBE99_23605 [QQG99462.1]; HBE99_23600 [QQG99461.1]
CE4 (2): HBE99_05090 [QQG96307.1]; HBE99_13015 (PuuE) [QQG97645.1]
CE5 (6): HBE99_17205 [QQG98363.1]; HBE99_14690 [QQG97931.1]; HBE99_17425 [QQG98404.1]; HBE99_20645 [QQH00040.1]; HBE99_17200 [QQG99963.1]; HBE99_17190 [QQG99962.1]
CE9 (1): HBE99_00410 (fragment) [QQG95522.1]
CE14 (3): HBE99_18585 (McA) [QQG98605.1]; HBE99_04915 (McA) [QQG96274.1]; HBE99_05450 (MshB) [QQG99685.1]
CBM2 (1): HBE99_11040 [QQG97301.1]
CBM48+GH13 (2): HBE99_11685 (GlgX) [QQG97414.1]; HBE99_06230 (GlgB) [QQG99704.1]
CBM50 (1): HBE99_10035 [QQG97131.1]
CBM50+CBM50+CBM50 (1): HBE99_14850 [QQG97960.1]

Together, these records describe Mycobacteroides chelonae Myco1.